Organism: Saccharomyces cerevisiae

Inferred computationally, by protein orthology, from the curated human pathway; names of forms and residue numbers follow that pathway's proteins.

Steps (the source gives no order):

1. OMA1 hydrolyzes YME1L1
Inputs: YME1L1:Zn2+ hexamer [mitochondrial inner membrane]
Outputs: 6 Zn2+ [mitochondrial intermembrane space]
Catalyst: OMA1(144-447):Zn2+ [mitochondrial inner membrane], metalloendopeptidase activity (EC 3.4.24.-)
Inhibitors (-): ATP [mitochondrial intermembrane space]
Where:
  YME1L1:Zn2+ hexamer = complex of 6 YME1L1:Zn2+
  YME1L1:Zn2+ = complex of YME1L1, Zn2+
  OMA1(144-447):Zn2+ = complex of OMA1(144-447), Zn2+
References, PMID: 25433032, 26923599, 30731091

2. DELE1(143-515):EIF2AK1 enhances phosphorylation of EIF2S1 (EIF2alpha)
Inputs: EIF2S1:EIF2S2:EIF2S3
Outputs: p-S52-EIF2S1:EIF2S2:EIF2S3
Location: cytosol
Where:
  EIF2S1:EIF2S2:EIF2S3 = complex of SUI2(1-315), EIF2S3 (GCD11), SUI3(2-333)
  p-S52-EIF2S1:EIF2S2:EIF2S3 = complex of EIF2S3 (GCD11), SUI3(2-333), phospho-SUI2
  phospho-SUI2: with O-phospho-L-serine at 52
References, PMID: 35163244, 32132707, 32132706

Genes (5): GCD11, OMA1, SUI2, SUI3, YME1

Name of the pathway: Cellular response to mitochondrial stress
Reactome R-SCE-9840373; GO: response to mitochondrial depolarisation (GO:0098780)

Part of: Cellular responses to stress

References, PMID: 35163244, 35269393, 36611815, 36931256, 37550454, 32132707, 34228161, 32132706, 29440070, 36323233, 35388015, 24719224, 37327776, 24550258